Mybpc3
Organism: Mus musculus (translated from human by orthology)
Evidence: text mining, prediction, high-throughput screens or automatic expansion of pathway diagrams; not curated as such by hand
Identifier: O70468
Protein name: Myosin-binding protein C, cardiac-type

Text-mined or predicted regulation:
1. Phosphorylation at Ser282 by Mcat [REACH; PMID 32648542]